Organism: Asparagus officinalis
Source: MapMan bin assignment (PLAZA 5.0)

Large subunit delta (1):
evm.TU.AsparagusV1_01.3229.V1.1

Large subunit beta (1):
evm.TU.AsparagusV1_05.339.V1.1

Medium subunit mu (1):
evm.TU.AsparagusV1_07.1278.V1.1

Small subunit sigma (1):
evm.TU.AsparagusV1_03.2368.V1.1

MapMan bin: Vesicle trafficking > post-Golgi trafficking > clathrin coated vesicle (CCV) machinery > AP-3 cargo adaptor complex
Identifier: 22.3.1.4
Parent bin: Vesicle trafficking > post-Golgi trafficking > clathrin coated vesicle (CCV) machinery
Child terms with annotated genes: Vesicle trafficking > post-Golgi trafficking > clathrin coated vesicle (CCV) machinery > AP-3 cargo adaptor complex > large subunit delta (AP3D) (1); Vesicle trafficking > post-Golgi trafficking > clathrin coated vesicle (CCV) machinery > AP-3 cargo adaptor complex > large subunit beta (AP3B) (1); Vesicle trafficking > post-Golgi trafficking > clathrin coated vesicle (CCV) machinery > AP-3 cargo adaptor complex > medium subunit mu (AP3M) (1); Vesicle trafficking > post-Golgi trafficking > clathrin coated vesicle (CCV) machinery > AP-3 cargo adaptor complex > small subunit sigma (AP3S) (1)
